Cysteine biosynthesis in Thalassovita gelatinovora NEB572

Genome GCF_012295595.1 (Alphaproteobacteria); 7 of 8 orthologous groups present.

- MET3, Sulfate adenylyltransferase small subunit (COG2046; EC 2.7.7.4): HFZ77_RS14060 (WP_058263975.1, 573 aa)
- CysC, Adenylylsulfate kinase (COG0529; EC 2.7.1.25): HFZ77_RS14060 (WP_058263975.1, 573 aa)
- CysH, Phosphoadenylyl sulfate (PAPS) reductase (COG0175; EC 1.8.4.8): HFZ77_RS04150 (WP_058263315.1, 246 aa)
- CysJ, Sulfite reductase alpha subunit (flavoprotein) (COG0369; EC 1.8.1.2): HFZ77_RS16720 (WP_058263716.1, 735 aa)
- CysI, Sulfite reductase beta subunit (hemoprotein) (COG0155; EC 1.8.1.2): HFZ77_RS04145 (WP_058263314.1, 555 aa)
- CysE, Serine acetyltransferase (COG1045; EC 2.3.1.30): HFZ77_RS03080 (WP_058261215.1, 268 aa)
- CysK, Cysteine synthase (COG0031; EC 2.5.1.47): HFZ77_RS00910 (WP_058264454.1, 344 aa)
Not found in this genome: CysN (COG2895)
